# Vancomycin resistance - Gryllotalpicola protaetiae
KEGG pathway gry01502
Organism: Gryllotalpicola protaetiae (Prokaryotes > Bacteria > Actinomycetota > Gryllotalpicola)
Genes are placed on KEGG's reference pathway by orthology. The organism may not use every step.
Only part of this genome's gene assignments is listed here.
Class: Human Diseases > Drug resistance: antimicrobial

[Genes]
* alr (D7I44_05040): alanine racemase [K01775; EC 5.1.1.1]
* D7I44_16800: alanine racemase [K01775; EC 5.1.1.1]
